Pathway: Tyrosine metabolism - Andrographis paniculata
KEGG pathway apan00350
Organism: Andrographis paniculata (Eukaryotes > Plants > Eudicots > Acanthus family)
Derived from the reference map by orthology, which does not show that the pathway is active here.
Class: Metabolism > Amino acid metabolism

[Tyrosine degradation, tyrosine => homogentisate (module M00044, complete in this genome)]
1) L-Tyrosine <=> 3-(4-Hydroxyphenyl)pyruvate. L-Tyrosine + 2-Oxoglutarate <=> 3-(4-Hydroxyphenyl)pyruvate + L-Glutamate (R00734, EC 2.6.1.1, 2.6.1.5, 2.6.1.9). Catalysed by aspartate aminotransferase, chloroplastic: 127255933; tyrosine aminotransferase: 127247807, 127248078, 127266152, 127266153; histidinol-phosphate aminotransferase: 127244248, 127263670; aspartate aminotransferase, cytoplasmic: 127243477, 127263757; aspartate aminotransferase, mitochondrial: 127254163; bifunctional aspartate aminotransferase and glutamate/aspartate-prephenate aminotransferase: 127258587.
2) 3-(4-Hydroxyphenyl)pyruvate => Homogentisate. 3-(4-Hydroxyphenyl)pyruvate + Oxygen <=> Homogentisate + CO2 (R02521, EC 1.13.11.27). Catalysed by 4-hydroxyphenylpyruvate dioxygenase: 127266002.
3) Homogentisate => 4-Maleylacetoacetate. Homogentisate + Oxygen <=> 4-Maleylacetoacetate (R02519, EC 1.13.11.5). Catalysed by homogentisate 1,2-dioxygenase: 127266136.
4) 4-Maleylacetoacetate <=> 4-Fumarylacetoacetate (R03181, EC 5.2.1.2). Catalysed by maleylacetoacetate isomerase: 127261400.
5) 4-Fumarylacetoacetate => Acetoacetate + Fumarate. Acetoacetate + Fumarate <=> 4-Fumarylacetoacetate + H2O (R01364, EC 3.7.1.2). Catalysed by fumarylacetoacetase: 127249911.

[Further reactions]
* 3,4-Dihydroxy-L-phenylalanine => Dopamine. 3,4-Dihydroxy-L-phenylalanine <=> Dopamine + CO2 (R02080, EC 4.1.1.28). Catalysed by aromatic-L-amino-acid/L-tryptophan decarboxylase: 127247165, 127249458, 127259200.
* L-Tyrosine => 3,4-Dihydroxy-L-phenylalanine. Oxygen + 2 L-Tyrosine <=> 2 3,4-Dihydroxy-L-phenylalanine (R00031, EC 1.10.3.1). Catalysed by polyphenol oxidase: 127247107, 127247986, 127254497, 127265834, 127265835, 127266189.
* 3,4-Dihydroxy-L-phenylalanine => Dopaquinone. Oxygen + 2 3,4-Dihydroxy-L-phenylalanine <=> 2 Dopaquinone + 2 H2O (R00045, EC 1.10.3.1). Catalysed by polyphenol oxidase: 127247107, 127247986, 127254497, 127265834, 127265835, 127266189.
* 3-(3,4-Dihydroxyphenyl)pyruvate => (R)-3-(3,4-Dihydroxyphenyl)lactate. (R)-3-(3,4-Dihydroxyphenyl)lactate + NAD+ <=> 3-(3,4-Dihydroxyphenyl)pyruvate + NADH + H+ (R03373, EC 1.1.1.237). Catalysed by hydroxyphenylpyruvate reductase: 127254183.
* 3-(3,4-Dihydroxyphenyl)pyruvate => (R)-3-(3,4-Dihydroxyphenyl)lactate. (R)-3-(3,4-Dihydroxyphenyl)lactate + NADP+ <=> 3-(3,4-Dihydroxyphenyl)pyruvate + NADPH + H+ (R12252, EC 1.1.1.237). Catalysed by hydroxyphenylpyruvate reductase: 127254183.
* L-Tyrosine => Tyramine. L-Tyrosine <=> Tyramine + CO2 (R00736, EC 4.1.1.28). Catalysed by aromatic-L-amino-acid/L-tryptophan decarboxylase: 127247165, 127249458, 127259200.
* Tyramine => 4-Hydroxyphenylacetaldehyde. Tyramine + H2O + Oxygen <=> 4-Hydroxyphenylacetaldehyde + Ammonia + Hydrogen peroxide (R02382, EC 1.4.3.21). Catalysed by primary-amine oxidase: 127240372, 127240374, 127246084, 127246532, 127248627, 127249271, 127251223, 127255227.
* 3-Fumarylpyruvate => Pyruvate + Fumarate. 3-Fumarylpyruvate + H2O <=> Fumarate + Pyruvate (R01085, EC 3.7.1.5). Catalysed by acylpyruvate hydrolase: 127266608.
* L-Tyrosine => Dopaquinone. 3,4-Dihydroxy-L-phenylalanine + L-Tyrosine + Oxygen <=> Dopaquinone + 3,4-Dihydroxy-L-phenylalanine + H2O (R02078, EC 1.10.3.1). Catalysed by polyphenol oxidase: 127247107, 127247986, 127254497, 127265834, 127265835, 127266189.
* 3-(4-Hydroxyphenyl)pyruvate <=> 2-Hydroxy-3-(4-hydroxyphenyl)propenoate (R03342, EC 5.3.2.1). Catalysed by phenylpyruvate tautomerase: 127251167, 127264970.
* Dopamine => 3,4-Dihydroxyphenylacetaldehyde. Dopamine + H2O + Oxygen <=> 3,4-Dihydroxyphenylacetaldehyde + Ammonia + Hydrogen peroxide (R04300, EC 1.4.3.21). Catalysed by primary-amine oxidase: 127240372, 127240374, 127246084, 127246532, 127248627, 127249271, 127251223, 127255227.
* (R)-3-(4-Hydroxyphenyl)lactate <=> 3-(4-Hydroxyphenyl)pyruvate. (R)-3-(4-Hydroxyphenyl)lactate + NAD+ <=> 3-(4-Hydroxyphenyl)pyruvate + NADH + H+ (R03337, EC 1.1.1.237). Catalysed by hydroxyphenylpyruvate reductase: 127254183.
* (R)-3-(4-Hydroxyphenyl)lactate <=> 3-(4-Hydroxyphenyl)pyruvate. (R)-3-(4-Hydroxyphenyl)lactate + NADP+ <=> 3-(4-Hydroxyphenyl)pyruvate + NADPH + H+ (R03339, EC 1.1.1.237). Catalysed by hydroxyphenylpyruvate reductase: 127254183.
* 3,4-Dihydroxyphenylethyleneglycol <=> 3,4-Dihydroxymandelaldehyde. 3,4-Dihydroxyphenylethyleneglycol + NAD+ <=> 3,4-Dihydroxymandelaldehyde + NADH + H+ (R04880, EC 1.1.1.1). Catalysed by S-(hydroxymethyl)glutathione dehydrogenase / alcohol dehydrogenase: 127247919, 127248314, 127256018, 127257035, 127257508, 127258759, 127259973; alcohol dehydrogenase class-P: 127240439, 127246455, 127250358, 127250359, 127255204, 127264209, 127265256.

[Modules complete in this genome]
* Tyrosine degradation, tyrosine => homogentisate (M00044)
